3-deoxy-D-manno-octulosonate biosynthesis in Aliarcobacter butzleri RM4018

Class: Carbohydrate biosynthesis. Proteins placed by automatic annotation (unreviewed entries).

Sub-pathway: 3-deoxy-D-manno-octulosonate from D-ribulose 5-phosphate
Step 2 of 3: 3-deoxy-8-phosphooctulonate synthase (EC 2.5.1.55). Genes: kdsA (Abu_1845, A8EVW2)
  D-arabinose 5-phosphate + phosphoenolpyruvate + H2O = 3-deoxy-alpha-D-manno-2-octulosonate-8-phosphate + phosphate [RHEA:14053]
